CDP-diacylglycerol biosynthesis in Weissella koreensis

Class: Phospholipid metabolism. Proteins placed by automatic annotation (unreviewed entries).

Sub-pathway: CDP-diacylglycerol from sn-glycerol 3-phosphate
Step 3 of 3: phosphatidate cytidylyltransferase (EC 2.7.7.41). Genes: FY536_05055 (A0A7H1MMI0)
  a 1,2-diacyl-sn-glycero-3-phosphate + CTP + H(+) = a CDP-1,2-diacyl-sn-glycerol + diphosphate [RHEA:16229]
